NECTIN2
Organism: Bos taurus

Receptors in cell-cell communication lists:
CD226: listed by ConnectomeDB2025; inferred from the human pair; PMID 15039383, 15607800, 30888046
PVRIG: listed by ConnectomeDB2025; inferred from the human pair; PMID 26755705, 30659054, 33147937
TIGIT: listed by ConnectomeDB2025; inferred from the human pair; PMID 19815499, 28515320, 37542773